Peptidoglycan biosynthesis in Alkalibacterium kapii

Class: Cell wall biogenesis. Proteins placed by automatic annotation (unreviewed entries).

Member: D-alanine--D-alanine ligase (EC 6.3.2.4). Genes: ddl (AKA01nite_02470, A0A511AQZ7), ddlA (AKA01nite_16970, A0A511AV49)
  2 D-alanine + ATP = D-alanyl-D-alanine + ADP + phosphate + H(+) [RHEA:11224]
Member: UDP-N-acetylmuramate dehydrogenase (EC 1.3.1.98). Genes: murB (AKA01nite_01380, A0A511AR10)
  UDP-N-acetyl-alpha-D-muramate + NADP(+) = UDP-N-acetyl-3-O-(1-carboxyvinyl)-alpha-D-glucosamine + NADPH + H(+) [RHEA:12248]
Member: glutamate racemase (EC 5.1.1.3). Genes: murI (AKA01nite_17780, A0A511AVH8)
  L-glutamate = D-glutamate [RHEA:12813]
Member: UDP-N-acetylmuramoyl-L-alanine--D-glutamate ligase (EC 6.3.2.9). Genes: murD (AKA01nite_11510, A0A511ATK5)
  UDP-N-acetyl-alpha-D-muramoyl-L-alanine + D-glutamate + ATP = UDP-N-acetyl-alpha-D-muramoyl-L-alanyl-D-glutamate + ADP + phosphate + H(+) [RHEA:16429]
Member: UDP-N-acetylglucosamine 1-carboxyvinyltransferase (EC 2.5.1.7). Genes: murA1 (AKA01nite_00260, A0A511AQC5), murA1 (AKA01nite_16940, A0A511AWQ7)
  phosphoenolpyruvate + UDP-N-acetyl-alpha-D-glucosamine = UDP-N-acetyl-3-O-(1-carboxyvinyl)-alpha-D-glucosamine + phosphate [RHEA:18681]
Member: phospho-N-acetylmuramoyl-pentapeptide-transferase (EC 2.7.8.13). Genes: mraY (AKA01nite_11500, A0A511ATL5)
  UDP-N-acetyl-alpha-D-muramoyl-L-alanyl-gamma-D-glutamyl-L-lysyl-D-alanyl-D-alanine + di-trans,octa-cis-undecaprenyl phosphate = Mur2Ac(oyl-L-Ala-gamma-D-Glu-L-Lys-D-Ala-D-Ala)-di-trans,octa-cis-undecaprenyl diphosphate + UMP [RHEA:21920]
Member: undecaprenyldiphospho-muramoylpentapeptide beta-N-acetylglucosaminyltransferase (EC 2.4.1.227). Genes: murG (AKA01nite_11520, A0A511ATL7)
  Mur2Ac(oyl-L-Ala-gamma-D-Glu-L-Lys-D-Ala-D-Ala)-di-trans,octa-cis-undecaprenyl diphosphate + UDP-N-acetyl-alpha-D-glucosamine = beta-D-GlcNAc-(1->4)-Mur2Ac(oyl-L-Ala-gamma-D-Glu-L-Lys-D-Ala-D-Ala)-di-trans,octa-cis-undecaprenyl diphosphate + UDP + H(+) [RHEA:23192]
Member: UDP-N-acetylmuramate--L-alanine ligase (EC 6.3.2.8). Genes: murC (AKA01nite_10640, A0A511AUS5)
  UDP-N-acetyl-alpha-D-muramate + L-alanine + ATP = UDP-N-acetyl-alpha-D-muramoyl-L-alanine + ADP + phosphate + H(+) [RHEA:23372]
Member: UDP-N-acetylmuramoyl-tripeptide--D-alanyl-D-alanine ligase (EC 6.3.2.10). Genes: murF (AKA01nite_16980, A0A511AV99)
  D-alanyl-D-alanine + UDP-N-acetyl-alpha-D-muramoyl-L-alanyl-gamma-D-glutamyl-meso-2,6-diaminopimelate + ATP = UDP-N-acetyl-alpha-D-muramoyl-L-alanyl-gamma-D-glutamyl-meso-2,6-diaminopimeloyl-D-alanyl-D-alanine + ADP + phosphate + H(+) [RHEA:28374]
  UDP-N-acetyl-alpha-D-muramoyl-L-alanyl-gamma-D-glutamyl-L-lysine + D-alanyl-D-alanine + ATP = UDP-N-acetyl-alpha-D-muramoyl-L-alanyl-gamma-D-glutamyl-L-lysyl-D-alanyl-D-alanine + ADP + phosphate + H(+) [RHEA:16085]
Other members. Genes: murE (AKA01nite_09120, A0A511ASW2), AKA01nite_09310 (A0A511ASY2)
